Pathway: Monobactam biosynthesis - Chelatococcus sp. CO-6
KEGG pathway chel00261
Organism: Chelatococcus sp. CO-6 (Prokaryotes > Bacteria > Alphaproteobacteria > Chelatococcus)
Projected from a reference pathway through KEGG orthologs, so not all of it need apply to this organism.
Class: Metabolism > Biosynthesis of other secondary metabolites

Monobactams are beta-lactam antibiotics containing a monocyclic beta-lactam nucleus, which is structurally different from penicillin and cephalosporin core structures with another fused ring. This diagram shows biosynthesis of nocardicin A, a naturally occurring monobactam, via the pentapeptide formed by condensation of L-4-hydroxyphenylglycine (L-pHPG), L-arginine and L-serine. Other naturally occurring monobactams are also shown but the biosynthetic pathway is not yet fully characterized. Sulfazecin and other 3-aminomonobactamic acid derivatives are derived from serine or threonine, and tabtoxinine-beta-lactam is a phytotoxin. Aztreonam, a synthetic monobactam originally isolated as SQ 26,180 from Chromobacterium violaceum, is the first clinically used monobactam.

Reactions:
  L-4-Hydroxyphenylglycine + L-Arginine + L-Serine => Nocardicin G. 5 ATP + 3 L-4-Hydroxyphenylglycine + L-Arginine + L-Serine + H2O <=> 5 AMP + 5 Diphosphate + Nocardicin G + L-4-Hydroxyphenylglycyl-L-arginine (R10880). Catalysed by MbtH protein: AL346_04820.
  L-Aspartate => 4-Phospho-L-aspartate. ATP + L-Aspartate <=> ADP + 4-Phospho-L-aspartate (R00480, EC 2.7.2.4). Catalysed by aspartate kinase: AL346_09660.
  Sulfate => Adenylyl sulfate. ATP + Sulfate <=> Diphosphate + Adenylyl sulfate (R00529, EC 2.7.7.4). Catalysed by bifunctional enzyme CysN/CysC: AL346_05620, AL346_24295; sulfate adenylyltransferase subunit 2: AL346_05625, AL346_24290.
  Pyruvate + L-Aspartate 4-semialdehyde => (2S,4S)-4-Hydroxy-2,3,4,5-tetrahydrodipicolinate. L-Aspartate 4-semialdehyde + Pyruvate <=> (2S,4S)-4-Hydroxy-2,3,4,5-tetrahydrodipicolinate + H2O (R10147, EC 4.3.3.7). Catalysed by 4-hydroxy-tetrahydrodipicolinate synthase: AL346_04915, AL346_08605, AL346_11335, AL346_14895, AL346_15915, AL346_15960, AL346_18265, AL346_20680, AL346_21005, AL346_21520, AL346_21680, AL346_23560.
  (2S,4S)-4-Hydroxy-2,3,4,5-tetrahydrodipicolinate => 2,3,4,5-Tetrahydrodipicolinate. 2,3,4,5-Tetrahydrodipicolinate + NAD+ + H2O <=> (2S,4S)-4-Hydroxy-2,3,4,5-tetrahydrodipicolinate + NADH + H+ (R04198, EC 1.17.1.8). Catalysed by 4-hydroxy-tetrahydrodipicolinate reductase: AL346_02365, AL346_06655.
  (2S,4S)-4-Hydroxy-2,3,4,5-tetrahydrodipicolinate => 2,3,4,5-Tetrahydrodipicolinate. 2,3,4,5-Tetrahydrodipicolinate + NADP+ + H2O <=> (2S,4S)-4-Hydroxy-2,3,4,5-tetrahydrodipicolinate + NADPH + H+ (R04199, EC 1.17.1.8). Catalysed by 4-hydroxy-tetrahydrodipicolinate reductase: AL346_02365, AL346_06655.

Other genes on the map:
  AL346_09805: aspartate-semialdehyde dehydrogenase [K00133; EC 1.2.1.11]
